Organism: Dioscorea rotundata
Source: DrotundataCyc enzyme list, placed on PMN pathways by enzyme name (computationally predicted pathway/genome database)

Steps:
1. GDP-α-D-mannose <=> GDP-β-L-gulose (EC 5.1.3)
   enzyme: GDP-mannose 3,5-epimerase, encoded by DRNTG_09190
2. GDP-β-L-gulose + phosphate => H+ + β-L-gulose 1-phosphate + GDP (EC 2.7.7)
   no enzyme is linked to this step in the database
3. β-L-gulose 1-phosphate + H2O => L-gulopyranose + phosphate (EC 3.1.3)
   no enzyme is linked to this step in the database
4. L-gulopyranose + NAD+ => L-gulono-1,4-lactone + NADH + H+ (EC 1.1.1)
   no enzyme is linked to this step in the database
5. L-gulono-1,4-lactone + 2 oxidized c-type cytochrome => L-ascorbate + 2 reduced c-type cytochrome + 3 H+ (EC 1.3.2)
   no enzyme is linked to this step in the database

Genes (1): DRNTG_09190

This is the pathway L-ascorbate biosynthesis II (L-gulose pathway)

Identifier: PWY4FS-11
Synonyms: vitamin C biosynthesis; L-ascorbic acid biosynthesis II
Pathway class: Ascorbate Biosynthesis
Evidence in the reference record: computational

Summary (from the reference record of this pathway):
Ascorbate (vitamin C) is an important antioxidant and an enzyme cofactor. Higher plants and higher animals (but not humans) can synthesize ascorbate. Plants provide the major dietary vitamin C source for humans. The plant ascorbate biosynthesis pathways have only been recently proposed. They differ from what was found in mammals. About the different routes of ascorbate biosynthesis in plants: The existence of alternative routes in plants and the contribution of each route to ascorbate biosynthesis in vivo have been under debate. Wheeler et al originally proposed a so called linear L-galactose pathway (see L-ascorbate biosynthesis I (L-galactose pathway)) that will require PMI (phosphomannose isomerase), PMM (phosphomannomutase) and VTC1 (GDP-D-mannose pyrophosphorylase) among the others [PMID 9620799]. The failure of detecting PMI activity in many plants in the past has prompted the search for alternative routes and the subsequent proposal of the L-gulose pathway (depicted here) [PMID 12954627], VTC2 cycle (see VTC2 cycle) [PMID 17485667], and extended VTC2 cycle (see extended VTC2 cycle) [PMID 17950389]. However, the recent detection of PMI activity in Arabidopsis, the lower ascorbate contents observed in a PMI silencing line of tobacco, and conversely the higher ascorbate contents obtained in a PMI over-expressing line, and the lower ascorbate levels in the Arabidopsis VTC1 mutants all argue in favor of the linear L-galactose pathway (reviewed in [PMID 18824398]). Another controversial is on VTC2/VTC5. Two activities of VTC2 have been reported, GDP-L-galactose phosphorylase and GDP-L-galactose: hexose-1-P guanylyltransferase. One study suggested the major activity of VTC2 being the guanylyltransferase activity [PMID 17485667], whereas another study suggested phosphorylase being the major activity of VTC2 [PMID 17462988]. The guanylyltransferase activity is critical for the VTC2 cycle and the extended VTC2 cycle. Nonetheless, both activities lead to the formation of L-galactose-1-P, an intermediate in the L-galactose pathway. Arabidopsis double mutants of VTC2/VTC5 are seedling lethal, which can be rescued by supplementation with L-galactose [PMID 17877701]. It demonstrates that the L-galactose pathway is a critical source of ascorbate, at least in Arabidopsis. The extended VTC2 cycle, includes an extra yet unidentified enzyme in comparison with the VTC2 cycle. The putative GDP-D-mannose 2"-epimerase catalyzes the reversible conversion of GDP-D-glucose to GDP-D-mannose. GDP-D-glucose, that can be formed by VTC2, strongly inhibits the GDP-D-mannose 3",5"-epimerase, another enzyme in the VTC2 cycle. Thus, the conversion of the "toxic" GDP-D-glucose by the extended VTC2 cycle puts the pathway in favor over the original VTC2 cycle (reviewed in [PMID 17950389]). In addition, the extended VTC2 cycle can make direct use of D-glucose-1-P which is derived from photosynthesis. The intermediate GDP-sugars in ascorbate biosynthesis are also substrates for cell wall polysaccharides and protein glycosylation. About this pathway: GDP-D-mannose 3",5"-epimerase converts GDP-D-mannose not only to GDP-L-galactose, an intermediate in the L-galactose pathway, but also to GDP-L-gulose. This finding prompted the proposal of the L-gulose pathway. Further more, feeding Arabidopsis cells with L-gulose or L-gulose-1,4-lactone increased ascorbate level. It again supports the existence of the L-gulose route [PMID 12954627]. The L-galactose dehydrogenase purified from pea was shown active with L-gulose, although the enzyme's substrate specificity with L-gulose (Km= 3.7 mM) was very low comparing with its preferred substrate L-galactose (Km= 0.43 mM) [PMID 12047629]. It remains to be determined whether it is has a biological role in the L-gulose pathway. L-gulose-1,4-lactone dehydrogenase activity was detected in potato tubers, in both the mitochondrial and cytosolic cell fractions [PMID 12954627].
